Glycolysis / Gluconeogenesis - Thermocoleostomius sinensis
KEGG pathway tsin00010
Organism: Thermocoleostomius sinensis (Prokaryotes > Bacteria > Cyanobacteriota > Thermocoleostomius)
Genes are placed on KEGG's reference pathway by orthology. The organism may not use every step.
Class: Metabolism > Carbohydrate metabolism

Glycolysis (Embden-Meyerhof pathway), glucose => pyruvate (module M00001, complete in this genome)
1) alpha-D-Glucose => alpha-D-Glucose 6-phosphate. ATP + alpha-D-Glucose <=> ADP + alpha-D-Glucose 6-phosphate (R01786, EC 2.7.1.2). Catalysed by glucokinase: OXH18_19785; glucokinase: OXH18_18785. Alternatively: Polyphosphate + alpha-D-Glucose <=> Polyphosphate + alpha-D-Glucose 6-phosphate (R02189, EC 2.7.1.63). Catalysed by polyphosphate glucokinase: OXH18_12770.
2) alpha-D-Glucose 6-phosphate <=> D-Fructose 6-phosphate (R13199, EC 5.3.1.9). Catalysed by glucose-6-phosphate isomerase: OXH18_03025.
3) D-Fructose 6-phosphate => D-Fructose 1,6-bisphosphate. ATP + D-Fructose 6-phosphate <=> ADP + D-Fructose 1,6-bisphosphate (R00756, EC 2.7.1.11). Catalysed by ATP-dependent phosphofructokinase / diphosphate-dependent phosphofructokinase: OXH18_01535.
4) D-Fructose 1,6-bisphosphate <=> Glycerone phosphate + D-Glyceraldehyde 3-phosphate (R01068, EC 4.1.2.13). Catalysed by fructose-bisphosphate aldolase, class II: fba (OXH18_09005); fructose-bisphosphate aldolase, class I: OXH18_17425.
5) Glycerone phosphate <=> D-Glyceraldehyde 3-phosphate. D-Glyceraldehyde 3-phosphate <=> Glycerone phosphate (R01015, EC 5.3.1.1). Catalysed by triosephosphate isomerase (TIM): tpiA (OXH18_06475).
6) D-Glyceraldehyde 3-phosphate <=> 3-Phospho-D-glyceroyl phosphate. D-Glyceraldehyde 3-phosphate + Orthophosphate + NAD+ <=> 3-Phospho-D-glyceroyl phosphate + NADH + H+ (R01061, EC 1.2.1.12, 1.2.1.59). Catalysed by glyceraldehyde 3-phosphate dehydrogenase (phosphorylating): gap (OXH18_07265); glyceraldehyde-3-phosphate dehydrogenase (NAD(P)+) (phosphorylating): OXH18_20500. Alternatively: D-Glyceraldehyde 3-phosphate + Orthophosphate + NADP+ <=> 3-Phospho-D-glyceroyl phosphate + NADPH + H+ (R01063, EC 1.2.1.59). Catalysed by glyceraldehyde-3-phosphate dehydrogenase (NAD(P)+) (phosphorylating): OXH18_20500.
7) 3-Phospho-D-glyceroyl phosphate <=> 3-Phospho-D-glycerate. ATP + 3-Phospho-D-glycerate <=> ADP + 3-Phospho-D-glyceroyl phosphate (R01512, EC 2.7.2.3). Catalysed by phosphoglycerate kinase: OXH18_18510.
8) 3-Phospho-D-glycerate <=> 2-Phospho-D-glycerate. 2-Phospho-D-glycerate <=> 3-Phospho-D-glycerate (R01518, EC 5.4.2.11, 5.4.2.12). Catalysed by 2,3-bisphosphoglycerate-dependent phosphoglycerate mutase: OXH18_04660; 2,3-bisphosphoglycerate-independent phosphoglycerate mutase: gpmI (OXH18_17090).
9) 2-Phospho-D-glycerate <=> Phosphoenolpyruvate. 2-Phospho-D-glycerate <=> Phosphoenolpyruvate + H2O (R00658, EC 4.2.1.11). Catalysed by enolase 1/2/3: eno (OXH18_04665), eno (OXH18_18005).
10) Phosphoenolpyruvate => Pyruvate. ATP + Pyruvate <=> ADP + Phosphoenolpyruvate (R00200, EC 2.7.1.40). Catalysed by pyruvate kinase: pyk (OXH18_06205), pyk (OXH18_06695).

Pyruvate oxidation, pyruvate => acetyl-CoA (module M00307, complete in this genome)
1) Pyruvate + Thiamin diphosphate => 2-(alpha-Hydroxyethyl)thiamine diphosphate. Pyruvate + Thiamin diphosphate <=> 2-(alpha-Hydroxyethyl)thiamine diphosphate + CO2 (R00014, EC 1.2.4.1). Catalysed by pyruvate dehydrogenase E1 component subunit alpha: pdhA (OXH18_12895); pyruvate dehydrogenase E1 component subunit beta: OXH18_10275.
2) 2-(alpha-Hydroxyethyl)thiamine diphosphate + Enzyme N6-(lipoyl)lysine <=> [Dihydrolipoyllysine-residue acetyltransferase] S-acetyldihydrolipoyllysine + Thiamin diphosphate (R03270, EC 1.2.4.1). Catalysed by pyruvate dehydrogenase E1 component subunit alpha: pdhA; pyruvate dehydrogenase E1 component subunit beta: OXH18_10275.
3) [Dihydrolipoyllysine-residue acetyltransferase] S-acetyldihydrolipoyllysine <=> Acetyl-CoA + Enzyme N6-(dihydrolipoyl)lysine. Acetyl-CoA + Enzyme N6-(dihydrolipoyl)lysine <=> CoA + [Dihydrolipoyllysine-residue acetyltransferase] S-acetyldihydrolipoyllysine (R02569, EC 2.3.1.12). Catalysed by pyruvate dehydrogenase E2 component (dihydrolipoyllysine-residue acetyltransferase): OXH18_16355.
* Alternative to steps 1-3: Pyruvate => Acetyl-CoA. Pyruvate + CoA + NAD+ <=> Acetyl-CoA + CO2 + NADH + H+ (R00209, EC 1.2.1.104). Catalysed by pyruvate dehydrogenase E1 component subunit alpha: pdhA; pyruvate dehydrogenase E1 component subunit beta: OXH18_10275; dihydrolipoyl dehydrogenase: lpdA (OXH18_02765); pyruvate dehydrogenase E2 component (dihydrolipoyllysine-residue acetyltransferase): OXH18_16355.
4) Enzyme N6-(dihydrolipoyl)lysine <=> Enzyme N6-(lipoyl)lysine. Enzyme N6-(dihydrolipoyl)lysine + NAD+ <=> Enzyme N6-(lipoyl)lysine + NADH + H+ (R07618, EC 1.8.1.4). Catalysed by dihydrolipoyl dehydrogenase: lpdA.

Further reactions
* D-Fructose 1,6-bisphosphate => D-Fructose 6-phosphate. D-Fructose 1,6-bisphosphate + H2O <=> D-Fructose 6-phosphate + Orthophosphate (R00762, EC 3.1.3.11). Catalysed by fructose-1,6-bisphosphatase I: fbp (OXH18_01530); fructose-1,6-bisphosphatase II / sedoheptulose-1,7-bisphosphatase: glpX (OXH18_12310).
* beta-D-Glucose => beta-D-Glucose 6-phosphate. ATP + beta-D-Glucose <=> ADP + beta-D-Glucose 6-phosphate (R01600, EC 2.7.1.2). Catalysed by glucokinase: OXH18_19785; glucokinase: OXH18_18785.
* beta-D-Glucose => beta-D-Glucose 6-phosphate. Polyphosphate + beta-D-Glucose <=> Polyphosphate + beta-D-Glucose 6-phosphate (R02187, EC 2.7.1.63). Catalysed by polyphosphate glucokinase: OXH18_12770.
* alpha-D-Glucose 6-phosphate <=> beta-D-Glucose 6-phosphate (R02739, EC 5.3.1.9). Catalysed by glucose-6-phosphate isomerase: OXH18_03025.
* alpha-D-Glucose 6-phosphate <=> beta-D-Fructose 6-phosphate (R02740, EC 5.3.1.9). Catalysed by glucose-6-phosphate isomerase: OXH18_03025.
* D-Fructose 6-phosphate <=> D-Fructose 1,6-bisphosphate. Diphosphate + D-Fructose 6-phosphate <=> Orthophosphate + D-Fructose 1,6-bisphosphate (R00764, EC 2.7.1.90). Catalysed by ATP-dependent phosphofructokinase / diphosphate-dependent phosphofructokinase: OXH18_01535.
* Pyruvate <=> Phosphoenolpyruvate. ATP + Pyruvate + H2O <=> AMP + Phosphoenolpyruvate + Orthophosphate (R00199, EC 2.7.9.2). Catalysed by pyruvate, water dikinase: OXH18_12295, ppsA (OXH18_00870), OXH18_10100.
* Acetate => Acetyl-CoA. ATP + Acetate + CoA <=> AMP + Diphosphate + Acetyl-CoA (R00235, EC 6.2.1.1). Catalysed by acetyl-CoA synthetase: acs (OXH18_00795).
* Acetaldehyde <=> Acetate. Acetaldehyde + NAD+ + H2O <=> Acetate + NADH + H+ (R00710, EC 1.2.1.3). Catalysed by aldehyde dehydrogenase (NAD+): OXH18_20585.
* Ethanol <=> Acetaldehyde. Ethanol + NAD+ <=> Acetaldehyde + NADH + H+ (R00754, EC 1.1.1.1). Catalysed by S-(hydroxymethyl)glutathione dehydrogenase / alcohol dehydrogenase: OXH18_08470; alcohol dehydrogenase, propanol-preferring: OXH18_10440.
* D-Glucose 1-phosphate <=> alpha-D-Glucose 6-phosphate (R00959, EC 5.4.2.2). Catalysed by phosphoglucomutase: pgm (OXH18_10200).
* D-Glucose => alpha-D-Glucose 6-phosphate. Protein N(pi)-phospho-L-histidine + D-Glucose <=> Protein histidine + alpha-D-Glucose 6-phosphate (R02738, EC 2.7.1.199). Catalysed by glucose PTS system EIICB or EIICBA component: ptsG (OXH18_17915).

Modules complete in this genome
* Glycolysis, core module involving three-carbon compounds (M00002)
* Glycolysis (Embden-Meyerhof pathway), glucose => pyruvate (M00001)
* Pyruvate oxidation, pyruvate => acetyl-CoA (M00307)
